Organism: Danio rerio

Inferred computationally, by protein orthology, from the curated human pathway; names of forms and residue numbers follow that pathway's proteins.

Steps (the source gives no order):

Step 1: SUMOylation of TFAP2C with SUMO1
Inputs: TFAP2C homodimer + 2 SUMO1:C93-UBE2I
Outputs: 2 UBE2I (ube2ib) + SUMO1:TFAP2C homodimer
Location: nucleoplasm
Catalyst: SUMO1:C93-UBE2I, SUMO transferase activity (active unit: UBE2I (ube2ib))
Where:
  TFAP2C homodimer = complex of 2 TFAP2C
  SUMO1:C93-UBE2I = complex of UBE2I-G97-SUMO1, SUMO1-C93-UBE2I (ube2ib)
  UBE2I-G97-SUMO1: with S-(glycyl)-L-cysteine (Cys-Gly) at 97
  SUMO1-C93-UBE2I (ube2ib): with S-(glycyl)-L-cysteine (Cys-Gly) at 93
  SUMO1:TFAP2C homodimer = complex of 2 monoSUMO1-K10-TFAP2C
  monoSUMO1-K10-TFAP2C: with sumoylated lysine at 10
Evidence (PubMed): 12072434
Follows, from another pathway: Transfer of SUMO1 from E1 to UBE2I (UBC9); AP-2 (TFAP2) transcription factors form homo- and heterodimers

Step 2: WWOX binds TFAP2C
Inputs: WWOX + TFAP2C
Outputs: TFAP2C:WWOX
Location: cytosol
Where:
  TFAP2C:WWOX = complex of WWOX, TFAP2C
Evidence (PubMed): 17947476, 15548692

Members (4): sumo1, tfap2c, ube2ib, wwox

Pathway: Negative regulation of activity of TFAP2 (AP-2) family transcription factors
Reactome R-DRE-8866904; GO: negative regulation of transcription by RNA polymerase II (GO:0000122)

Parent pathway: Transcriptional regulation by the AP-2 (TFAP2) family of transcription factors

Evidence (PubMed): 25114211, 23382213, 24835590, 15548692, 19115315, 12072434, 20805990, 21375726